Organism: Eleftheria terrae P9846-PB, genome GCF_030419005.1 (Betaproteobacteria); 5 of 8 orthologous groups of one pathway present.

- CysN, Sulfate adenylyltransferase large subunit (COG2895; EC 2.7.7.4): N7L95_RS05470 (WP_301258808.1, 434 aa)
- CysH, Phosphoadenylyl sulfate (PAPS) reductase (COG0175; EC 1.8.4.8): N7L95_RS05460 (WP_301258806.1, 250 aa), N7L95_RS05465 (WP_301258807.1, 319 aa)
- CysI, Sulfite reductase beta subunit (hemoprotein) (COG0155; EC 1.8.1.2): N7L95_RS05450 (WP_301258805.1, 570 aa)
- CysE, Serine acetyltransferase (COG1045; EC 2.3.1.30): N7L95_RS05855 (WP_301258881.1, 164 aa), N7L95_RS06230 (WP_301258952.1, 256 aa), N7L95_RS14830 (WP_301256019.1, 196 aa)
- CysK, Cysteine synthase (COG0031; EC 2.5.1.47): N7L95_RS02920 (WP_301258312.1, 305 aa), N7L95_RS03475 (WP_301258424.1, 339 aa), N7L95_RS03890 (WP_301258511.1, 457 aa), N7L95_RS07730 (WP_301259244.1, 301 aa), N7L95_RS23480 (WP_301257665.1, 373 aa)
Not found in this genome: MET3 (COG2046), CysC (COG0529), CysJ (COG0369)

Pathway or system: Cysteine biosynthesis.
